A KEGG organism pathway
Organism: Intrasporangium calvum (Prokaryotes > Bacteria > Actinomycetota > Intrasporangium)
Derived from the reference map by orthology, which does not show that the pathway is active here.
Only part of this genome's gene assignments is listed here.

Reactions
* dTDP-glucose => dTDP-4-oxo-6-deoxy-D-glucose. dTDP-glucose <=> dTDP-4-oxo-6-deoxy-D-glucose + H2O (R06513, EC 4.2.1.46). Catalysed by dTDP-glucose 4,6-dehydratase: Intca_1169.

The pathway described above: Biosynthesis of vancomycin group antibiotics - Intrasporangium calvum
KEGG pathway ica01055
Class: Metabolism > Metabolism of terpenoids and polyketides
